Coenzyme F420 biosynthesis in Klenkia marina

Class: Cofactor biosynthesis. Proteins placed by automatic annotation (unreviewed entries).

Member: phosphoenolpyruvate guanylyltransferase (EC 2.7.7.105). Genes: fbiD (SAMN03159343_2882, A0A1G4YHT6)
  phosphoenolpyruvate + GTP + H(+) = enolpyruvoyl-2-diphospho-5'-guanosine + diphosphate [RHEA:30519]
